Organism: Microbacterium hatanonis. Proteins placed by automatic annotation (unreviewed entries).

Sub-pathway: ppGpp from GTP
Step 1 of 2: GTP diphosphokinase (EC 2.7.6.5). Genes: FVP77_06165 (A0A5C8I424)
  GTP + ATP = guanosine 3'-diphosphate 5'-triphosphate + AMP [RHEA:22088]

Pathway: ppGpp biosynthesis (purine metabolism) in Microbacterium hatanonis.
